Pyridoxal 5'-phosphate salvage in Paenimyroides viscosum

Class: Cofactor metabolism. Proteins placed by automatic annotation (unreviewed entries).

Sub-pathway: pyridoxal 5'-phosphate from pyridoxine 5'-phosphate
Step 1 of 1: pyridoxal 5'-phosphate synthase (EC 1.4.3.5). Genes: pdxH (EG242_00955, A0A3P1B7J8)
  pyridoxine 5'-phosphate + O2 = pyridoxal 5'-phosphate + H2O2 [RHEA:15149]
  pyridoxamine 5'-phosphate + O2 + H2O = pyridoxal 5'-phosphate + H2O2 + NH4(+) [RHEA:15817]
